# Glyoxylate and dicarboxylate metabolism - Scedosporium apiospermum
KEGG pathway sapo00630
Organism: Scedosporium apiospermum (Eukaryotes > Fungi > Ascomycetes > Sordariomycetes)
Derived from the reference map by orthology, which does not show that the pathway is active here.
Class: Metabolism > Carbohydrate metabolism

## Glyoxylate cycle (module M00012, complete in this genome)
(1) Acetyl-CoA + Oxaloacetate <=> Citrate. Citrate + CoA <=> Acetyl-CoA + H2O + Oxaloacetate (R00351, EC 2.3.3.1). Catalysed by citrate synthase: SAPIO_CDS10137, SAPIO_CDS6658.
(2) Citrate <=> cis-Aconitate. Citrate <=> cis-Aconitate + H2O (R01325, EC 4.2.1.3). Catalysed by aconitate hydratase: SAPIO_CDS1794, SAPIO_CDS10311.
(3) cis-Aconitate <=> Isocitrate. Isocitrate <=> cis-Aconitate + H2O (R01900, EC 4.2.1.3). Catalysed by aconitate hydratase: SAPIO_CDS1794, SAPIO_CDS10311.
(4) Isocitrate => Glyoxylate. Isocitrate <=> Succinate + Glyoxylate (R00479, EC 4.1.3.1). Catalysed by isocitrate/methylisocitrate lyase: SAPIO_CDS2706, SAPIO_CDS10138.
(5) Acetyl-CoA + Glyoxylate <=> (S)-Malate. (S)-Malate + CoA <=> Acetyl-CoA + H2O + Glyoxylate (R00472, EC 2.3.3.9). Catalysed by malate synthase: SAPIO_CDS10017.
(6) (S)-Malate <=> Oxaloacetate. (S)-Malate + NAD+ <=> Oxaloacetate + NADH + H+ (R00342, EC 1.1.1.37). Catalysed by malate dehydrogenase: SAPIO_CDS1592, SAPIO_CDS2996.

## Photorespiration (module M00532, partly present)
(1) D-Ribulose 1,5-bisphosphate => 2-Phosphoglycolate + 3-Phospho-D-glycerate. Reaction R03140. No gene is listed for this step.
(2) 2-Phosphoglycolate => Glycolate. Reaction R01334. No gene is listed for this step.
(3) Glycolate + Oxygen <=> Glyoxylate + Hydrogen peroxide (R00475, EC 1.1.3.15). Catalysed by (S)-2-hydroxy-acid oxidase: SAPIO_CDS2327.
(4) Hydrogen peroxide => Oxygen. 2 Hydrogen peroxide <=> Oxygen + 2 H2O (R00009, EC 1.11.1.6). Catalysed by catalase: SAPIO_CDS4185, SAPIO_CDS2912.
(5) From the product of step 3: Glyoxylate + L-Glutamate => 2-Oxoglutarate + Glycine. Glycine + 2-Oxoglutarate <=> Glyoxylate + L-Glutamate (R00372, EC 2.6.1.44). Catalysed by alanine-glyoxylate transaminase / serine-glyoxylate transaminase / serine-pyruvate transaminase: SAPIO_CDS6053.
* Alternative to step 5: Glyoxylate => Glycine. L-Alanine + Glyoxylate <=> Pyruvate + Glycine (R00369, EC 2.6.1.44). Catalysed by alanine-glyoxylate transaminase / serine-glyoxylate transaminase / serine-pyruvate transaminase: SAPIO_CDS6053.
(6) Glycine => L-Serine. 5,10-Methylenetetrahydrofolate + Glycine + H2O <=> Tetrahydrofolate + L-Serine (R00945, EC 2.1.2.1). Catalysed by glycine hydroxymethyltransferase: SAPIO_CDS5029, SAPIO_CDS8538, SAPIO_CDS6322.
(7) L-Serine + Glyoxylate <=> Hydroxypyruvate + Glycine (R00588, EC 2.6.1.45). Catalysed by alanine-glyoxylate transaminase / serine-glyoxylate transaminase / serine-pyruvate transaminase: SAPIO_CDS6053.
(8) Hydroxypyruvate => D-Glycerate. D-Glycerate + NAD+ <=> Hydroxypyruvate + NADH + H+ (R01388, EC 1.1.1.26). Catalysed by glyoxylate reductase: SAPIO_CDS0055.
(9) D-Glycerate => 3-Phospho-D-glycerate. Reaction R01514. No gene is listed for this step.
(10) From the product of step 7: Glycine => Ammonia. Glycine + Tetrahydrofolate + NAD+ <=> 5,10-Methylenetetrahydrofolate + Ammonia + CO2 + NADH + H+ (R01221, EC 1.4.1.27). Catalysed by glycine cleavage system P protein (glycine dehydrogenase): SAPIO_CDS10121; dihydrolipoyl dehydrogenase: SAPIO_CDS4534; glycine cleavage system H protein: SAPIO_CDS4050.

## Further reactions
* Acetyl-CoA => Acetoacetyl-CoA. 2 Acetyl-CoA <=> CoA + Acetoacetyl-CoA (R00238, EC 2.3.1.9). Catalysed by acetyl-CoA C-acetyltransferase: SAPIO_CDS5529, SAPIO_CDS7305.
* Oxalate => Formate. Oxalate <=> Formate + CO2 (R00522, EC 4.1.1.2). Catalysed by oxalate decarboxylase: SAPIO_CDS8697.
* Formate <=> CO2. Formate + NAD+ <=> H+ + CO2 + NADH (R00519, EC 1.17.1.9). Catalysed by formate dehydrogenase: SAPIO_CDS0320.
* Oxalate => Oxalyl-CoA. ATP + Oxalate + CoA <=> AMP + Diphosphate + Oxalyl-CoA (R01558, EC 6.2.1.8). Catalysed by oxalate---CoA ligase: SAPIO_CDS10783.
* Glycolate <=> Glyoxylate. Glycolate + NAD+ <=> Glyoxylate + NADH + H+ (R00717, EC 1.1.1.26). Catalysed by glyoxylate reductase: SAPIO_CDS0055.
* L-Glutamate => L-Glutamine. ATP + L-Glutamate + Ammonia <=> ADP + Orthophosphate + L-Glutamine (R00253, EC 6.3.1.2). Catalysed by glutamine synthetase: SAPIO_CDS10143, SAPIO_CDS2633, SAPIO_CDS8048.
* Acetate => Acetyl-CoA. ATP + Acetate + CoA <=> AMP + Diphosphate + Acetyl-CoA (R00235, EC 6.2.1.1). Catalysed by acetyl-CoA synthetase: SAPIO_CDS1102.
* N-Formylderivatives => Formate. L-Formylkynurenine + H2O <=> Formate + L-Kynurenine (R01959, EC 3.5.1.9). Catalysed by kynurenine formamidase: SAPIO_CDS10409.

## Modules complete in this genome
* Glyoxylate cycle (M00012)
